Urate degradation in Pseudoxanthomonas spadix BD-a59

Class: Purine metabolism. Proteins placed by automatic annotation (unreviewed entries).

Sub-pathway: (S)-allantoin from urate
Step 3 of 3: 2-oxo-4-hydroxy-4-carboxy-5-ureidoimidazoline decarboxylase (EC 4.1.1.97). Genes: DSC_09905 (G7UNK3)
  5-hydroxy-2-oxo-4-ureido-2,5-dihydro-1H-imidazole-5-carboxylate + H(+) = (S)-allantoin + CO2 [RHEA:26301]
